Protoporphyrin-IX biosynthesis in Erysiphe necator

Class: Porphyrin-containing compound metabolism. Proteins placed by automatic annotation (unreviewed entries).

Sub-pathway: 5-aminolevulinate from glycine
Step 1 of 1: 5-aminolevulinate synthase (EC 2.3.1.37). Genes: EV44_g4411 (A0A0B1PAI6)
  succinyl-CoA + glycine + H(+) = 5-aminolevulinate + CO2 + CoA [RHEA:12921]

Sub-pathway: coproporphyrinogen-III from 5-aminolevulinate
Step 1 of 4: porphobilinogen synthase (EC 4.2.1.24). Genes: EV44_g5150 (A0A0B1P2S1)
  2 5-aminolevulinate = porphobilinogen + 2 H2O + H(+) [RHEA:24064]
Step 4 of 4: uroporphyrinogen decarboxylase (EC 4.1.1.37). Genes: EV44_g2645 (A0A0B1PIQ4)
  uroporphyrinogen III + 4 H(+) = coproporphyrinogen III + 4 CO2 [RHEA:19865]
  uroporphyrinogen I + 4 H(+) = coproporphyrinogen I + 4 CO2 [RHEA:31239]

Sub-pathway: protoporphyrin-IX from protoporphyrinogen-IX
Step 1 of 1: protoporphyrinogen oxidase (EC 1.3.3.4). Genes: EV44_g5590 (A0A0B1PEK0)
  protoporphyrinogen IX + 3 O2 = protoporphyrin IX + 3 H2O2 [RHEA:25576]

Not placed at a step:
Other members. Genes: EV44_g1852 (A0A0B1P349), EV44_g2192 (A0A0B1P7H5), EV44_g5628 (A0A0B1PE58)
